Flp/Tad pili in Tatumella citrea DSM 13699

Genome GCF_002163585.1 (Gammaproteobacteria); 9 of 12 orthologous groups present.

- CpaA, Flp/Tad pilus assembly peptidase CpaA/TadV (COG4960): A7K98_RS04745 (WP_157665863.1, 137 aa)
- CpaB, Flp/Tad pilus assembly protein CpaB/RcpC (COG3745): A7K98_RS04750 (WP_087487541.1, 257 aa)
- CpaC, Flp/Tad pilus assembly secretin CpaC/RcpA (COG4964): A7K98_RS04755 (WP_087487542.1, 452 aa)
- CpaE, Flp/Tad pilus assembly ATPase CpaE/TadZ, contains N-terminal REC/TadZ_N domain (COG4963): A7K98_RS04765 (WP_087487544.1, 379 aa)
- CpaF, Flp/Tad pilus assembly ATPase CpaF/TadA (COG4962): A7K98_RS04770 (WP_087487545.1, 423 aa)
- TadB, Flp/Tad pilus assembly platform protein TadB (COG4965): A7K98_RS04775 (WP_087487546.1, 311 aa)
- TadC, Flp/Tad pilus assembly platform protein TadC (COG2064): A7K98_RS04780 (WP_087487547.1, 283 aa)
- TadD, Flp/Tad pilus assembly pilotin TadD, contains TPR repeats (COG5010): A7K98_RS04785 (WP_087487548.1, 238 aa)
- TadF, Flp/Tad pilus pilin protein TadF (COG6007): A7K98_RS04795 (WP_157665865.1, 190 aa)
Not found in this genome: Flp (COG3847), RcpB (COG6008), TadE (COG4961)
